One subsystem of AGORA2 Streptococcus constellatus subsp pharyngis SK1060, a genome-scale metabolic model of Streptococcus constellatus subsp pharyngis SK1060, version 2.01: 6 reactions and 6 genes.

- L-arabinitol + Nicotinamide adenine dinucleotide phosphate <-> L-arabinose + proton + Nicotinamide adenine dinucleotide phosphate - reduced in the cytosol. L-arabinitol:NADP oxidoreductase (EC 1.1.1.21), encoded by g.23362.CDS.85.
- L-arabinose <-> L-Ribulose in the cytosol. L-arabinose isomerase (EC 5.3.1.4), encoded by g.23362.CDS.1676.
- 2-Dehydro-3-deoxy-D-gluconate + ATP -> 2-Dehydro-3-deoxy-D-gluconate 6-phosphate + ADP + proton in the cytosol. 2-dehydro-3-deoxygluconokinase (EC 2.7.1.178, 2.7.1.45), encoded by 1035184.3.peg.1452.
- L-Ribulose 5-phosphate <-> L-Xylulose 5-phosphate in the cytosol. L-ribulose-5-phosphate 3-epimerase (EC 5.1.3.22, 5.-.-.-), encoded by 1035184.3.peg.2186.
- L-Ribulose 5-phosphate <-> D-xylulose 5-phosphate(2-) in the cytosol. L-ribulose-phosphate 4-epimerase (EC 5.1.3.4), encoded by g.23362.CDS.1072.
- aldehydo-D-xylose <-> D-xylulose in the cytosol. xylose isomerase (EC 5.3.1.5), encoded by g.23362.CDS.2194.

Genes: g.23362.CDS.85, g.23362.CDS.1676, 1035184.3.peg.1452, 1035184.3.peg.2186, g.23362.CDS.1072, g.23362.CDS.2194

Subsystem: Pentose and glucuronate interconversions